NAD(+) biosynthesis in Abditibacterium utsteinense

Class: Cofactor biosynthesis. Proteins placed by automatic annotation (unreviewed entries).

Sub-pathway: iminoaspartate from L-aspartate (oxidase route)
Step 1 of 1: L-aspartate oxidase (EC 1.4.3.16). Genes: B1R32_102261 (A0A2S8SWS5)
  L-aspartate + O2 = iminosuccinate + H2O2 [RHEA:25876]

Sub-pathway: nicotinate D-ribonucleotide from nicotinate
Step 1 of 1: nicotinate phosphoribosyltransferase (EC 6.3.4.21). Genes: B1R32_10890 (A0A2S8SSU5)
  5-phospho-alpha-D-ribose 1-diphosphate + nicotinate + ATP + H2O = nicotinate beta-D-ribonucleotide + ADP + phosphate + diphosphate [RHEA:36163]

Sub-pathway: quinolinate from iminoaspartate
Step 1 of 1: quinolinate synthase (EC 2.5.1.72). Genes: nadA (B1R32_105135, A0A2S8SUG9)
  iminosuccinate + dihydroxyacetone phosphate = quinolinate + phosphate + 2 H2O + H(+) [RHEA:25888]

Sub-pathway: nicotinate D-ribonucleotide from quinolinate
Step 1 of 1: nicotinate-nucleotide diphosphorylase (carboxylating) (EC 2.4.2.19). Genes: B1R32_101295 (A0A2S8SXM1)
  nicotinate beta-D-ribonucleotide + CO2 + diphosphate = quinolinate + 5-phospho-alpha-D-ribose 1-diphosphate + 2 H(+) [RHEA:12733]

Sub-pathway: deamido-NAD(+) from nicotinate D-ribonucleotide
Step 1 of 1: nicotinate-nucleotide adenylyltransferase (EC 2.7.7.18). Genes: nadD (B1R32_105112, A0A2S8SUF7)
  nicotinate beta-D-ribonucleotide + ATP + H(+) = deamido-NAD(+) + diphosphate [RHEA:22860]

Sub-pathway: NAD(+) from deamido-NAD(+) (L-Gln route)
Step 1 of 1: NAD(+) synthase (glutamine-hydrolyzing) (EC 6.3.5.1). Genes: nadE (B1R32_107181, A0A2S8STM5)
  deamido-NAD(+) + L-glutamine + ATP + H2O = L-glutamate + AMP + diphosphate + NAD(+) + H(+) [RHEA:24384]
